UMP biosynthesis via de novo pathway in Novacetimonas maltaceti

Class: Pyrimidine metabolism. Proteins placed by automatic annotation (unreviewed entries).

Sub-pathway: (S)-dihydroorotate from bicarbonate
Step 1 of 3: carbamoyl-phosphate synthase (glutamine-hydrolyzing) (EC 6.3.5.5); glutaminase (EC 3.5.1.2). Genes: carA (KMAL_24960, A0A2S3VZ48)
  hydrogencarbonate + L-glutamine + 2 ATP + H2O = carbamoyl phosphate + L-glutamate + 2 ADP + phosphate + 2 H(+) [RHEA:18633]
  L-glutamine + H2O = L-glutamate + NH4(+) [RHEA:15889]
Step 1 of 3: carbamoyl-phosphate synthase (glutamine-hydrolyzing) (EC 6.3.5.5); carbamoyl-phosphate synthase (ammonia) (EC 6.3.4.16). Genes: carB (KMAL_24950, A0A2S3VZ24)
  hydrogencarbonate + L-glutamine + 2 ATP + H2O = carbamoyl phosphate + L-glutamate + 2 ADP + phosphate + 2 H(+) [RHEA:18633]
  hydrogencarbonate + NH4(+) + 2 ATP = carbamoyl phosphate + 2 ADP + phosphate + 2 H(+) [RHEA:18029]
Step 2 of 3: aspartate carbamoyltransferase (EC 2.1.3.2). Genes: pyrB (KMAL_24820, A0A2S3VZ77)
  carbamoyl phosphate + L-aspartate = N-carbamoyl-L-aspartate + phosphate + H(+) [RHEA:20013]

Sub-pathway: orotate from (S)-dihydroorotate (quinone route)
Step 1 of 1: dihydroorotate dehydrogenase (quinone) (EC 1.3.5.2). Genes: pyrD (KMAL_21430, A0A2S3W039)
  (S)-dihydroorotate + a quinone = orotate + a quinol [RHEA:30187]

Sub-pathway: UMP from orotate
Step 1 of 2: orotate phosphoribosyltransferase (EC 2.4.2.10). Genes: pyrE (KMAL_00430, A0A2S3W5L2)
  orotidine 5'-phosphate + diphosphate = orotate + 5-phospho-alpha-D-ribose 1-diphosphate [RHEA:10380]
Step 2 of 2: orotidine-5'-phosphate decarboxylase (EC 4.1.1.23). Genes: pyrF (KMAL_30330, A0A2S3VXJ6)
  orotidine 5'-phosphate + H(+) = UMP + CO2 [RHEA:11596]
